Organism: Marchantia polymorpha
Source: MapMan bin assignment (PLAZA 5.0)

Genes assigned to this bin (1):
- Mapoly0107s0028

MapMan bin: Protein biosynthesis > translation elongation > eEF2 mRNA-translocation factor activity > regulatory eEF2 diphthamide-modification > diphthine methyl ester synthase (DPH5)
Identifier: 17.5.2.2.5
Parent bin: Protein biosynthesis > translation elongation > eEF2 mRNA-translocation factor activity > regulatory eEF2 diphthamide-modification
